Organism: Dickeya chrysanthemi Ech1591. Proteins placed by automatic annotation (unreviewed entries).

Sub-pathway: L-leucine from 3-methyl-2-oxobutanoate
Step 1 of 4: 2-isopropylmalate synthase (EC 2.3.3.13). Genes: leuA (Dd1591_0594, C6CJV8)
  3-methyl-2-oxobutanoate + acetyl-CoA + H2O = (2S)-2-isopropylmalate + CoA + H(+) [RHEA:21524]
Step 2 of 4: 3-isopropylmalate dehydratase (EC 4.2.1.33). Genes: leuD (Dd1591_0591, C6CJV4), leuC (Dd1591_0592, C6CJV6)
  (2R,3S)-3-isopropylmalate = (2S)-2-isopropylmalate [RHEA:32287]
Step 3 of 4: 3-isopropylmalate dehydrogenase (EC 1.1.1.85). Genes: leuB (Dd1591_0593, C6CJV7)
  (2R,3S)-3-isopropylmalate + NAD(+) = 4-methyl-2-oxopentanoate + CO2 + NADH [RHEA:32271]
Step 4 of 4: branched-chain-amino-acid transaminase (EC 2.6.1.42). Genes: ilvE (Dd1591_0140, C6CGG1)
  L-isoleucine + 2-oxoglutarate = (S)-3-methyl-2-oxopentanoate + L-glutamate [RHEA:24801]
  L-valine + 2-oxoglutarate = 3-methyl-2-oxobutanoate + L-glutamate [RHEA:24813]
  L-leucine + 2-oxoglutarate = 4-methyl-2-oxopentanoate + L-glutamate [RHEA:18321]

Pathway: L-leucine biosynthesis (amino-acid biosynthesis) in Dickeya chrysanthemi Ech1591.
